Cholesterol metabolism in Scophthalmus maximus

Class: Steroid metabolism. Proteins placed by automatic annotation (unreviewed entries).

Member: galactosylceramidase (EC 3.2.1.46); glucosylceramidase (EC 3.2.1.45). Genes: SMAX5B_012011 (A0A2U9AXY1)
  a beta-D-galactosyl-(1<->1')-N-acylsphing-4-enine + H2O = D-galactose + an N-acylsphing-4-enine [RHEA:14297]
  1-(beta-D-galactosyl)-N-dodecanoylsphing-4-enine + cholesterol = cholesteryl 3-beta-D-galactoside + N-dodecanoylsphing-4-enine [RHEA:70255]
  a beta-D-galactosyl-(1<->1')-N-acylsphing-4-enine + cholesterol = cholesteryl 3-beta-D-galactoside + an N-acylsphing-4-enine [RHEA:70235]
  beta-D-glucosyl-N-(9Z-octadecenoyl)-sphing-4E-enine + cholesterol = N-(9Z-octadecenoyl)-sphing-4-enine + cholesteryl 3-beta-D-glucoside [RHEA:58324]
  a beta-D-glucosyl-(1<->1')-N-acylsphing-4-enine + H2O = an N-acylsphing-4-enine + D-glucose [RHEA:13269]
  a beta-D-glucosyl-(1<->1')-N-acylsphing-4-enine + cholesterol = cholesteryl 3-beta-D-glucoside + an N-acylsphing-4-enine [RHEA:58264]
  cholesteryl 3-beta-D-glucoside + H2O = cholesterol + D-glucose [RHEA:11956]
  beta-D-glucosyl-N-dodecanoylsphing-4-enine + cholesterol = N-dodecanoylsphing-4-enine + cholesteryl 3-beta-D-glucoside [RHEA:70307]
  beta-D-glucosyl-N-octanoylsphing-4E-enine + cholesterol = N-octanoylsphing-4-enine + cholesteryl 3-beta-D-glucoside [RHEA:70303]
  beta-D-glucosyl-(1<->1')-N-(15Z-tetracosenoyl)-sphing-4-enine + cholesterol = N-(15Z-tetracosenoyl)-sphing-4-enine + cholesteryl 3-beta-D-glucoside [RHEA:70315]
  a beta-D-xylosyl-(1<->1')-N-acylsphing-4-enine + cholesterol = cholesteryl 3-beta-D-xyloside + an N-acylsphing-4-enine [RHEA:70239]
  beta-D-glucosyl-(1<->1)-N-octadecanoylsphing-4-enine + cholesterol = cholesteryl 3-beta-D-glucoside + N-octadecanoylsphing-4-enine [RHEA:70311]
  beta-D-xylosyl-(1<->1')-N-(9Z-octadecenoyl)-sphing-4-enine + cholesterol = cholesteryl 3-beta-D-xyloside + N-(9Z-octadecenoyl)-sphing-4-enine [RHEA:70251]
Member. Genes: SMAX5B_010951 (A0A2U9BRC6), SMAX5B_017269 (A0A2U9CMI8)
  cholesterol(in) = cholesterol(out) [RHEA:39747]
